# Cysteine and methionine metabolism - Mycolicibacillus koreensis
KEGG pathway mkr00270
Organism: Mycolicibacillus koreensis (Prokaryotes > Bacteria > Actinomycetota > Mycolicibacillus)
Projected from a reference pathway through KEGG orthologs, so not all of it need apply to this organism.
Class: Metabolism > Amino acid metabolism

Cysteine and methionine are sulfur-containing amino acids. Cysteine is synthesized from serine through different pathways in different organism groups. In bacteria and plants, cysteine is converted from serine (via acetylserine) by transfer of hydrogen sulfide. In animals, methionine-derived homocysteine is used as sulfur source and its condensation product with serine (cystathionine) is converted to cysteine. Cysteine is metabolized to pyruvate in multiple routes. Methionine is an essential amino acid, which animals cannot synthesize. In bacteria and plants, methionine is synthesized from aspartate. S-Adenosylmethionine (SAM), synthesized from methionine and ATP, is a methyl group donor in many important transfer reactions including DNA methylation for regulation of gene expression. SAM may also be used to regenerate methionine in the methionine salvage pathway.

## Methionine biosynthesis, aspartate => homoserine => methionine (module M00017, complete in this genome)
1) L-Aspartate => 4-Phospho-L-aspartate. ATP + L-Aspartate <=> ADP + 4-Phospho-L-aspartate (R00480, EC 2.7.2.4). Catalysed by aspartate kinase: ask (MKOR_31960).
2) 4-Phospho-L-aspartate => L-Aspartate 4-semialdehyde. L-Aspartate 4-semialdehyde + Orthophosphate + NADP+ <=> 4-Phospho-L-aspartate + NADPH + H+ (R02291, EC 1.2.1.11). Catalysed by aspartate-semialdehyde dehydrogenase: asd (MKOR_31950).
3) L-Aspartate 4-semialdehyde <=> L-Homoserine. L-Homoserine + NAD+ <=> L-Aspartate 4-semialdehyde + NADH + H+ (R01773, EC 1.1.1.3). Catalysed by homoserine dehydrogenase: hom (MKOR_01400). Alternatively: L-Homoserine + NADP+ <=> L-Aspartate 4-semialdehyde + NADPH + H+ (R01775, EC 1.1.1.3). Catalysed by homoserine dehydrogenase: hom.
4) L-Homoserine <=> O-Succinyl-L-homoserine. Succinyl-CoA + L-Homoserine <=> CoA + O-Succinyl-L-homoserine (R01777, EC 2.3.1.46). Catalysed by homoserine O-acetyltransferase/O-succinyltransferase: metX (MKOR_21300).
5) O-Succinyl-L-homoserine => L-Cystathionine. O-Succinyl-L-homoserine + L-Cysteine <=> L-Cystathionine + Succinate (R03260, EC 2.5.1.48). Catalysed by cystathionine gamma-synthase: MKOR_17310, metB (MKOR_40190).
6) From the product of step 3: L-Homoserine => O-Phospho-L-homoserine. ATP + L-Homoserine <=> ADP + O-Phospho-L-homoserine (R01771, EC 2.7.1.39). Catalysed by homoserine kinase: thrB (MKOR_01420).
7) O-Phospho-L-homoserine => L-Cystathionine. Reaction R13363. No gene is listed for this step.
8) L-Cystathionine => L-Homocysteine. L-Cystathionine + H2O <=> L-Homocysteine + Ammonia + Pyruvate (R01286, EC 4.4.1.13). Catalysed by cysteine-S-conjugate beta-lyase: MKOR_10020.
9) L-Homocysteine => L-Methionine. 5-Methyltetrahydrofolate + L-Homocysteine <=> Tetrahydrofolate + L-Methionine (R00946, EC 2.1.1.13). Catalysed by 5-methyltetrahydrofolate--homocysteine methyltransferase: MKOR_06430. Alternatively: 5-Methyltetrahydropteroyltri-L-glutamate + L-Homocysteine <=> Tetrahydropteroyltri-L-glutamate + L-Methionine (R04405, EC 2.1.1.14). Catalysed by 5-methyltetrahydropteroyltriglutamate--homocysteine methyltransferase: metE (MKOR_40710).

## Methionine degradation (module M00035, partly present)
1) L-Methionine => S-Adenosyl-L-methionine. Orthophosphate + Diphosphate + S-Adenosyl-L-methionine <=> ATP + L-Methionine + H2O (R00177, EC 2.5.1.6). Catalysed by S-adenosylmethionine synthetase: metK (MKOR_10710).
2) S-Adenosyl-L-methionine => S-Adenosyl-L-homocysteine. Reaction R04858. No gene is listed for this step.
3) S-Adenosyl-L-homocysteine => L-Homocysteine. S-Adenosyl-L-homocysteine + H2O <=> Adenosine + L-Homocysteine (R00192, EC 3.13.2.1). Catalysed by adenosylhomocysteinase: ahcY (MKOR_20090).
4) L-Serine + L-Homocysteine => L-Cystathionine. L-Serine + L-Homocysteine <=> L-Cystathionine + H2O (R01290, EC 4.2.1.22). Catalysed by cystathionine beta-synthase: MKOR_40170.

## Further reactions
5'-Methylthioadenosine => S-Methyl-5-thio-D-ribose 1-phosphate. 5'-Methylthioadenosine + Orthophosphate <=> Adenine + S-Methyl-5-thio-D-ribose 1-phosphate (R01402, EC 2.4.2.28). Catalysed by 5'-methylthioadenosine phosphorylase: mtnP (MKOR_24400); purine-nucleoside/S-methyl-5'-thioadenosine phosphorylase / adenosine deaminase: MKOR_05700.
Methanethiol => L-Methionine. O-Acetyl-L-homoserine + Methanethiol <=> L-Methionine + Acetate (R00651, EC 2.5.1.49). Catalysed by O-acetylhomoserine (thiol)-lyase: metC (MKOR_21290).
L-Homocysteine => L-Methionine. S-Methyl-L-methionine + L-Homocysteine <=> 2 L-Methionine (R11063, EC 2.1.1.10). Catalysed by homocysteine S-methyltransferase: mmuM (MKOR_03100).
L-Homoserine => O-Acetyl-L-homoserine. Acetyl-CoA + L-Homoserine <=> CoA + O-Acetyl-L-homoserine (R01776, EC 2.3.1.31). Catalysed by homoserine O-acetyltransferase/O-succinyltransferase: metX.
O-Acetyl-L-homoserine => L-Homocysteine. O-Acetyl-L-homoserine + Hydrogen sulfide <=> L-Homocysteine + Acetate (R01287, EC 2.5.1.49). Catalysed by O-acetylhomoserine (thiol)-lyase: metC.
O-Acetyl-L-homoserine => L-Homocysteine. O-Acetyl-L-homoserine + Thiosulfate + Thioredoxin + H+ <=> L-Homocysteine + Sulfite + Thioredoxin disulfide + Acetate (R02026). Catalysed by cystathionine gamma-synthase: MKOR_17310, metB; O-acetylhomoserine (thiol)-lyase: metC.
O-Acetyl-L-homoserine => L-Cystathionine. O-Acetyl-L-homoserine + L-Cysteine <=> L-Cystathionine + Acetate (R03217, EC 2.5.1.48). Catalysed by cystathionine gamma-synthase: MKOR_17310, metB.
O-Succinyl-L-homoserine => 2-Oxobutanoate. O-Succinyl-L-homoserine + H2O <=> 2-Oxobutanoate + Succinate + Ammonia (R00999, EC 2.5.1.48). Catalysed by cystathionine gamma-synthase: MKOR_17310, metB.
2-Oxobutanoate <=> (S)-2-Aminobutanoate. (S)-2-Aminobutanoate + 2-Oxoglutarate <=> 2-Oxobutanoate + L-Glutamate (R10991, EC 2.6.1.42). Catalysed by branched-chain amino acid aminotransferase: ilvE (MKOR_05140).
(S)-2-Aminobutanoate => gamma-L-Glutamyl-L-2-aminobutyrate. ATP + L-Glutamate + (S)-2-Aminobutanoate <=> ADP + Orthophosphate + gamma-L-Glutamyl-L-2-aminobutyrate (R10993, EC 6.3.2.2). Catalysed by glutamate---cysteine ligase: egtA (MKOR_31830).
O-Succinyl-L-homoserine => L-Homocysteine. O-Succinyl-L-homoserine + Hydrogen sulfide <=> L-Homocysteine + Succinate (R01288, EC 2.5.1.48, 2.5.1.-). Catalysed by cystathionine gamma-synthase: MKOR_17310, metB; O-succinylhomoserine sulfhydrylase: metZ (MKOR_27000).
L-Cysteine <=> Pyruvate. L-Cysteine + H2O <=> Hydrogen sulfide + Pyruvate + Ammonia (R00782, EC 4.4.1.13, 4.4.1.28). Catalysed by cysteine-S-conjugate beta-lyase: MKOR_10020; L-cysteine desulfidase: MKOR_34460.
Mercaptopyruvate => Pyruvate. Mercaptopyruvate + Thioredoxin <=> Hydrogen sulfide + Pyruvate + Thioredoxin disulfide (R03105, EC 2.8.1.2). Catalysed by thiosulfate/3-mercaptopyruvate sulfurtransferase: sseB (MKOR_02130), sseA (MKOR_20610), MKOR_37450.
L-Cystine => Thiocysteine. L-Cystine + H2O <=> Pyruvate + Ammonia + Thiocysteine (R02408, EC 4.4.1.13). Catalysed by cysteine-S-conjugate beta-lyase: MKOR_10020.
O-Phospho-L-serine <=> 3-Phosphonooxypyruvate. O-Phospho-L-serine + 2-Oxoglutarate <=> 3-Phosphonooxypyruvate + L-Glutamate (R04173, EC 2.6.1.52). Catalysed by phosphoserine aminotransferase: serC (MKOR_38180).
3-Phosphonooxypyruvate <=> 3-Phospho-D-glycerate. 3-Phospho-D-glycerate + NAD+ <=> 3-Phosphonooxypyruvate + NADH + H+ (R01513, EC 1.1.1.95). Catalysed by D-3-phosphoglycerate dehydrogenase / 2-oxoglutarate reductase: serA (MKOR_17620).

## Modules complete in this genome
Methionine biosynthesis, aspartate => homoserine => methionine (M00017)
